Pathway: Sulfur metabolism - Saccharolobus caldissimus
KEGG pathway scas00920
Organism: Saccharolobus caldissimus (Prokaryotes > Archaea > Thermoproteota > Saccharolobus)
Genes are placed on KEGG's reference pathway by orthology. The organism may not use every step.
Only part of this genome's gene assignments is listed here.
Class: Metabolism > Energy metabolism

Sulfur is an essential element for life and the metabolism of organic sulfur compounds plays an important role in the global sulfur cycle. Sulfur occurs in various oxidation states ranging from +6 in sulfate to -2 in sulfide (H2S). Sulfate reduction can occur in both an energy consuming assimilatory pathway and an energy producing dissimilatory pathway. The assimilatory pathway, which is found in a wide range of organisms, produces reduced sulfur compounds for the biosynthesis of S-containing amino acids and does not lead to direct excretion of sulfide. In the dissimilatory pathway, which is restricted to obligatory anaerobic bacterial and archaeal lineages, sulfate (or sulfur) is the terminal electron acceptor of the respiratory chain producing large quantities of inorganic sulfide. Both pathways start from the activation of sulfate by reaction with ATP to form adenylyl sulfate (APS). In the assimilatory pathway APS is converted to 3'-phosphoadenylyl sulfate (PAPS) and then reduced to sulfite, and sulfite is further reduced to sulfide by the assimilatory sulfite reductase. In the dissimilatory pathway APS is directly reduced to sulfite, and sulfite is further reduced to sulfide by the dissimilatory sulfite reductase. The capacity for oxidation of sulfur is quite widespread among bacteria and archaea, comprising phototrophs and chemolithoautotrophs. The SOX (sulfur-oxidation) system is a well-known sulfur oxidation pathway and is found in both photosynthetic and non-photosynthetic sulfur-oxidizing bacteria. Green sulfur bacteria and purple sulfur bacteria carry out anoxygenic photosynthesis with reduced sulfur compounds such as sulfide and elemental sulfur, as well as thiosulfate (in some species with the SOX system), as the electron donor for photoautotrophic growth. In some chemolithoautotrophic sulfur oxidizers (such as Thiobacillus denitrificans), it has been suggested that dissimilatory sulfur reduction enzymes operate in the reverse direction, forming a sulfur oxidation pathway from sulfite to APS and then to sulfate.

Reactions
  Sulfate <=> Adenylyl sulfate. ATP + Sulfate <=> Diphosphate + Adenylyl sulfate (R00529, EC 2.7.7.4). Catalysed by sulfate adenylyltransferase: SACC_16200.
  3'-Phosphoadenylyl sulfate => Sulfite. Thioredoxin + 3'-Phosphoadenylyl sulfate <=> Thioredoxin disulfide + Sulfite + Adenosine 3',5'-bisphosphate (R02021, EC 1.8.4.8). Catalysed by phosphoadenosine phosphosulfate reductase: SACC_16210.
  Thiosulfate => Tetrathionate. 2 Thiosulfate + Decylubiquinone <=> Tetrathionate + Decylubiquinol (R07177, EC 1.8.5.2). Catalysed by thiosulfate dehydrogenase (quinone) small subunit: SACC_21120, SACC_25660; thiosulfate dehydrogenase (quinone) large subunit: SACC_21110, SACC_25650, SACC_26170.
  O-Succinyl-L-homoserine + Hydrogen sulfide => Succinate + L-Homocysteine. O-Succinyl-L-homoserine + Hydrogen sulfide <=> L-Homocysteine + Succinate (R01288, EC 2.5.1.48). Catalysed by cystathionine gamma-synthase: SACC_19220.
  Hydrogen sulfide => Polysulfide. n Hydrogen sulfide + n Quinone <=> Polysulfide + n Hydroquinone (R10152, EC 1.8.5.4). Catalysed by sulfide:quinone oxidoreductase: SACC_20170, SACC_22950, SACC_25750.
  Sulfite => Sulfate. Sulfite + Quinone + H2O <=> Sulfate + Hydroquinone (R11487, EC 1.8.5.6). Catalysed by sulfite dehydrogenase (quinone) subunit SoeB: SACC_25710.
  Methanethiol => Hydrogen sulfide. Methanethiol + Oxygen + H2O <=> Hydrogen sulfide + Formaldehyde + Hydrogen peroxide (R01851, EC 1.8.3.4). Catalysed by methanethiol oxidase: SACC_29520.
  Thiosulfate => Sulfite. Thiosulfate + Cyanide ion <=> Sulfite + Thiocyanate (R01931, EC 2.8.1.1). Catalysed by thiosulfate/3-mercaptopyruvate sulfurtransferase: SACC_16240.
  Sulfur => Hydrogen sulfide. Hydrogen sulfide + NAD+ <=> Sulfur + NADH + H+ (R10419, EC 1.8.1.18). Catalysed by CoA-dependent NAD(P)H sulfur oxidoreductase: SACC_19940.
  Sulfur => Hydrogen sulfide. Hydrogen sulfide + NADP+ <=> Sulfur + NADPH + H+ (R10438, EC 1.8.1.18). Catalysed by CoA-dependent NAD(P)H sulfur oxidoreductase: SACC_19940.

Modules complete in this genome
  Sulfur oxidation, tetrathionate intermediate (S4I) pathway, thiosulfate => sulfur + sulfate + thiosulfate (M00984)
  Sulfur reduction, sulfur => sulfide (M00986)
